Organism: Scopulibacillus darangshiensis. Proteins placed by automatic annotation (unreviewed entries).

Sub-pathway: acetyl-CoA from acetate
Step 1 of 2: acetate kinase (EC 2.7.2.1). Genes: ackA (EV207_10133, A0A4R2PD91)
  acetate + ATP = acetyl phosphate + ADP [RHEA:11352]

Pathway: acetyl-CoA biosynthesis (metabolic intermediate biosynthesis) in Scopulibacillus darangshiensis.
